# ITGAL
Organism: Sus scrofa

Ligands in cell-cell communication lists:
1. EDIL3: listed by ConnectomeDB2025; inferred from the human pair; PMID 19008446
2. F11R: listed by ConnectomeDB2025; inferred from the human pair; PMID 11812992, 15528364
3. ICAM1: listed by ConnectomeDB2025; inferred from the human pair; PMID 11353828, 15728350
4. ICAM2: listed by ConnectomeDB2025; inferred from the human pair; PMID 11353828, 15023143, 15728350
5. ICAM3: listed by ConnectomeDB2025; inferred from the human pair; PMID 11353828, 15728350, 7822326, 7905020
6. ICAM4: listed by ConnectomeDB2025; inferred from the human pair; PMID 15355350
7. ICAM5: listed by ConnectomeDB2025; inferred from the human pair; PMID 10741396, 8995416
8. ISG15: listed by ConnectomeDB2025; inferred from the human pair; PMID 29100055